Organism: Bradyrhizobium japonicum USDA 6
Category: Metabolite Pathway / Metabolic
Propagated by homology from SMP0002072

## Genes in the diagram
nopP, nopE2

## Compounds and other labels in the diagram
Adenosine diphosphate; Adenosine triphosphate; Hydrogen cyanide; Hydrogen Ion; Phosphate; Sulfite; Thiocyanate; Thiosulfate; Water

## Description
Thiosulfate sulfurtransferase (also known as rhodanese) can facilitate the transfer of a sulfur atom from sulfur donors to nucleophilic sulfur acceptors, and it has been found in many major phyla (prokaryotic and eukaryotic). The role of thiosulfate sulfurtransferase might be the detoxification of cyanide in both bacteria and mammals, or it might also involve in formation of prosthetic groups in iron-sulfur proteins. In this pathway, thiosulfate and hydrogen cyanide have been catalyzed by thiosulfate sulfurtransferase to form thiocyanate and sulfite. Sulfite is used in later sulfur metabolism.

Pathway: Thiosulfate Disproportionation III (SMP0478748)